Purine nucleoside salvage in Mucilaginibacter ginsenosidivorax

Class: Purine metabolism. Proteins placed by automatic annotation (unreviewed entries).

Other members. Genes: FSB76_05715 (A0A5B8VYE5)
